MapMan bin: Cell cycle organisation > mitosis and meiosis > meiotic recombination > DNA strand exchange > RPA presynaptic filament assembly factor complex > component RPA1
Species: Sorghum bicolor
Database: MapMan bin assignment (PLAZA 5.0)
Identifier: 13.3.5.4.4.1
Parent bin: Cell cycle organisation > mitosis and meiosis > meiotic recombination > DNA strand exchange > RPA presynaptic filament assembly factor complex

Genes assigned to this bin (6):
LOC8081933, LOC8056889, LOC8068669, LOC8068670, Sobic.009G012400, LOC8056064
